One subsystem of EMBL GEMs Moheibacter sediminis CGMCC 1 12708, a genome-scale metabolic model of Moheibacter sediminis CGMCC 1 12708: 11 reactions and 13 genes.
The model file names no subsystems; reactions are grouped by the subsystem or pathway that their identifiers have in BiGG, VMH, KEGG or MetaCyc, so a group may be only a fragment of its pathway.

1. Oxoglutarate dehydrogenase (dihydrolipoamide S-succinyltransferase), EC 2.3.1.61
   Coenzyme A + S Succinyldihydrolipoamide → Succinyl-CoA + Dihydrolipoamide  (cytosol)
   Genes: WP_084016854.1 or WP_084017078.1

2. Succinyl-CoA synthetase (ADP-forming), EC 6.2.1.5
   ATP + Coenzyme A + Succinate ⇌ ADP + Phosphate + Succinyl-CoA  (cytosol)
   Genes: WP_084017913.1 and WP_084018583.1

3. Fumarase, EC 4.2.1.2
   Fumarate + H2O ⇌ L-Malate  (cytosol)
   Genes: WP_084018420.1

4. Malate dehydrogenase, EC 1.1.1.37
   L-Malate + Nicotinamide adenine dinucleotide ⇌ H+ + Nicotinamide adenine dinucleotide - reduced + Oxaloacetate  (cytosol)
   Genes: WP_084018917.1

5. Citrate synthase, EC 2.3.3.3
   Acetyl-CoA + H2O + Oxaloacetate → Citrate + Coenzyme A + H+  (cytosol)
   Genes: WP_084016321.1

6. Aconitase, EC 4.2.1.3
   Citrate ⇌ Isocitrate  (cytosol)
   Genes: WP_084015562.1 or WP_084015564.1

7. Aconitase (half-reaction B, Isocitrate hydro-lyase), EC 4.2.1.3
   Cis-Aconitate + H2O ⇌ Isocitrate  (cytosol)
   Genes: WP_084015562.1

8. Isocitrate dehydrogenase (NADP), EC 1.1.1.42
   Isocitrate + Nicotinamide adenine dinucleotide phosphate ⇌ 2-Oxoglutarate + CO2 + Nicotinamide adenine dinucleotide phosphate - reduced  (cytosol)
   Genes: WP_084017080.1

9. 2-Oxogluterate dehydrogenase, EC 2.3.1.61
   2-Oxoglutarate + Coenzyme A + Nicotinamide adenine dinucleotide → CO2 + Nicotinamide adenine dinucleotide - reduced + Succinyl-CoA  (cytosol)
   Genes: WP_084016268.1 and WP_084017078.1 and WP_084017079.1

10. 2 oxoglutarate decarboxylase, EC 4.1.1.71
   2-Oxoglutarate + H+ → CO2 + Succinic semialdehyde  (cytosol)
   Genes: WP_084017079.1 or WP_084017166.1

11. Aconitase (half-reaction A, Citrate hydro-lyase), EC 4.2.1.3
   Citrate ⇌ Cis-Aconitate + H2O  (cytosol)
   Genes: WP_084015562.1

Genes: WP_084015562.1, WP_084015564.1, WP_084016854.1, WP_084017078.1, WP_084016268.1, WP_084017079.1, WP_084016321.1, WP_084018420.1, WP_084017080.1, WP_084018917.1, WP_084017166.1, WP_084017913.1, WP_084018583.1

Subsystem: Citric Acid Cycle